RNA processing > RNA 3'-end processing > mRNA polyadenylation > Cleavage Stimulatory Factor (CstF) complex > component CstF77/Rna14
Digitaria exilis, MapMan bin assignment (PLAZA 5.0)

Identifier: 16.3.1.3.1
Parent bin: RNA processing > RNA 3'-end processing > mRNA polyadenylation > Cleavage Stimulatory Factor (CstF) complex

Genes assigned to this bin (2):
- Dexi5A01G0001840
- Dexi5B01G0001880
